Phosphatidylethanolamine biosynthesis in Paenibacillus pectinilyticus

Class: Phospholipid metabolism. Proteins placed by automatic annotation (unreviewed entries).

Sub-pathway: phosphatidylethanolamine from CDP-diacylglycerol
Step 2 of 2: phosphatidylserine decarboxylase (EC 4.1.1.65). Genes: psd (A8709_00155, A0A1C1A0P9)
  a 1,2-diacyl-sn-glycero-3-phospho-L-serine + H(+) = a 1,2-diacyl-sn-glycero-3-phosphoethanolamine + CO2 [RHEA:20828]
